A KEGG organism pathway
Organism: Dechloromonas denitrificans (Prokaryotes > Bacteria > Betaproteobacteria > Dechloromonas)
Genes are placed on KEGG's reference pathway by orthology. The organism may not use every step.

Reaction sequence 1:
(1) Acetyl-CoA + Oxaloacetate <=> Citrate. Citrate + CoA <=> Acetyl-CoA + H2O + Oxaloacetate (R00351, EC 2.3.3.1). Catalysed by citrate synthase: gltA (KI615_06995).
(2) Citrate <=> Isocitrate. Citrate <=> cis-Aconitate + H2O (R01325, EC 4.2.1.3). Catalysed by aconitate hydratase 2 / 2-methylisocitrate dehydratase: acnB (KI615_13665). Then: Isocitrate <=> cis-Aconitate + H2O (R01900, EC 4.2.1.3). Catalysed by aconitate hydratase 2 / 2-methylisocitrate dehydratase: acnB. Alternatively: Citrate <=> Isocitrate (R01324, EC 4.2.1.3). Catalysed by aconitate hydratase 2 / 2-methylisocitrate dehydratase: acnB.
(3) Isocitrate => 2-Oxoglutarate. Isocitrate + NADP+ <=> Oxalosuccinate + NADPH + H+ (R01899, EC 1.1.1.42). Catalysed by isocitrate dehydrogenase: icd (KI615_15860), KI615_18890. Then: Oxalosuccinate <=> 2-Oxoglutarate + CO2 (R00268, EC 1.1.1.42). Catalysed by isocitrate dehydrogenase: icd, KI615_18890. Alternatively: Isocitrate + NADP+ <=> 2-Oxoglutarate + CO2 + NADPH + H+ (R00267, EC 1.1.1.42). Catalysed by isocitrate dehydrogenase: icd, KI615_18890.
(4) 2-Oxoglutarate + Enzyme N6-(lipoyl)lysine => [Dihydrolipoyllysine-residue succinyltransferase] S-succinyldihydrolipoyllysine. 2-Oxoglutarate + Thiamin diphosphate <=> 3-Carboxy-1-hydroxypropyl-ThPP + CO2 (R00621, EC 1.2.4.2). Catalysed by 2-oxoglutarate dehydrogenase E1 component: KI615_07000. Then: 3-Carboxy-1-hydroxypropyl-ThPP + Enzyme N6-(lipoyl)lysine <=> [Dihydrolipoyllysine-residue succinyltransferase] S-succinyldihydrolipoyllysine + Thiamin diphosphate (R03316, EC 1.2.4.2). Catalysed by 2-oxoglutarate dehydrogenase E1 component: KI615_07000. Alternatively: 2-Oxoglutarate + Enzyme N6-(lipoyl)lysine <=> [Dihydrolipoyllysine-residue succinyltransferase] S-succinyldihydrolipoyllysine + CO2 (R01700, EC 1.2.4.2). Catalysed by 2-oxoglutarate dehydrogenase E1 component: KI615_07000.
(5) [Dihydrolipoyllysine-residue succinyltransferase] S-succinyldihydrolipoyllysine <=> Succinyl-CoA + Enzyme N6-(dihydrolipoyl)lysine. Succinyl-CoA + Enzyme N6-(dihydrolipoyl)lysine <=> CoA + [Dihydrolipoyllysine-residue succinyltransferase] S-succinyldihydrolipoyllysine (R02570, EC 2.3.1.61). Catalysed by 2-oxoglutarate dehydrogenase E2 component (dihydrolipoamide succinyltransferase): odhB (KI615_07005).
(6) Enzyme N6-(dihydrolipoyl)lysine <=> Enzyme N6-(lipoyl)lysine. Enzyme N6-(dihydrolipoyl)lysine + NAD+ <=> Enzyme N6-(lipoyl)lysine + NADH + H+ (R07618, EC 1.8.1.4). Catalysed by dihydrolipoyl dehydrogenase: lpdA (KI615_07010), lpdA (KI615_19675).
(7) Succinyl-CoA <=> Succinate. ATP + Succinate + CoA <=> ADP + Orthophosphate + Succinyl-CoA (R00405, EC 6.2.1.5). Catalysed by succinyl-CoA synthetase alpha subunit: sucD (KI615_04580); succinyl-CoA synthetase beta subunit: sucC (KI615_04575). Alternatively: Succinyl-CoA + Acetate <=> Acetyl-CoA + Succinate (R10343, EC 2.8.3.18). Catalysed by succinyl-CoA:acetate CoA-transferase: KI615_19240.
(8) Succinate <=> Fumarate. Quinone + Succinate <=> Hydroquinone + Fumarate (R02164, EC 1.3.5.1). Catalysed by succinate dehydrogenase flavoprotein subunit: sdhA (KI615_06980); succinate dehydrogenase iron-sulfur subunit: KI615_06985; succinate dehydrogenase cytochrome b subunit: sdhC (KI615_06970); succinate dehydrogenase membrane anchor subunit: sdhD (KI615_06975); succinate dehydrogenase subunit C: KI615_13180.
(9) Fumarate <=> (S)-Malate. (S)-Malate <=> Fumarate + H2O (R01082, EC 4.2.1.2). Catalysed by fumarate hydratase, class I: KI615_09675; fumarate hydratase, class II: fumC (KI615_13910).
(10) (S)-Malate <=> Oxaloacetate. (S)-Malate + NAD+ <=> Oxaloacetate + NADH + H+ (R00342, EC 1.1.1.37). Catalysed by malate dehydrogenase: KI615_06960.

Reaction sequence 2:
(1) Pyruvate + Thiamin diphosphate => 2-(alpha-Hydroxyethyl)thiamine diphosphate. Pyruvate + Thiamin diphosphate <=> 2-(alpha-Hydroxyethyl)thiamine diphosphate + CO2 (R00014, EC 1.2.4.1). Catalysed by pyruvate dehydrogenase E1 component: aceE (KI615_19685).
(2) 2-(alpha-Hydroxyethyl)thiamine diphosphate + Enzyme N6-(lipoyl)lysine <=> [Dihydrolipoyllysine-residue acetyltransferase] S-acetyldihydrolipoyllysine + Thiamin diphosphate (R03270, EC 1.2.4.1). Catalysed by pyruvate dehydrogenase E1 component: aceE.
(3) [Dihydrolipoyllysine-residue acetyltransferase] S-acetyldihydrolipoyllysine <=> Acetyl-CoA + Enzyme N6-(dihydrolipoyl)lysine. Acetyl-CoA + Enzyme N6-(dihydrolipoyl)lysine <=> CoA + [Dihydrolipoyllysine-residue acetyltransferase] S-acetyldihydrolipoyllysine (R02569, EC 2.3.1.12). Catalysed by pyruvate dehydrogenase E2 component (dihydrolipoyllysine-residue acetyltransferase): aceF (KI615_19680).
* Alternative to steps 1-3: Pyruvate => Acetyl-CoA. Pyruvate + CoA + NAD+ <=> Acetyl-CoA + CO2 + NADH + H+ (R00209, EC 1.2.1.104). Catalysed by pyruvate dehydrogenase E1 component: aceE; dihydrolipoyl dehydrogenase: lpdA; pyruvate dehydrogenase E2 component (dihydrolipoyllysine-residue acetyltransferase): aceF. Alternatively: 2 Reduced ferredoxin + Acetyl-CoA + CO2 + 2 H+ <=> 2 Oxidized ferredoxin + Pyruvate + CoA (R01196, EC 1.2.7.1). Catalysed by pyruvate-ferredoxin/flavodoxin oxidoreductase: nifJ (KI615_07110). Alternatively: Pyruvate + CoA + Oxidized flavodoxin <=> Acetyl-CoA + CO2 + Reduced flavodoxin (R10866, EC 1.2.8.1). Catalysed by pyruvate-ferredoxin/flavodoxin oxidoreductase: nifJ.
(4) Enzyme N6-(dihydrolipoyl)lysine <=> Enzyme N6-(lipoyl)lysine. Reaction R07618 (lpdA), as in step 6 of reaction sequence 1.

Further reactions:
* Oxaloacetate => Phosphoenolpyruvate. GTP + Oxaloacetate <=> GDP + Phosphoenolpyruvate + CO2 (R00431, EC 4.1.1.32). Catalysed by phosphoenolpyruvate carboxykinase (GTP): KI615_05725.
* Oxaloacetate => Phosphoenolpyruvate. ITP + Oxaloacetate <=> IDP + Phosphoenolpyruvate + CO2 (R00726, EC 4.1.1.32). Catalysed by phosphoenolpyruvate carboxykinase (GTP): KI615_05725.

The pathway described above: Citrate cycle (TCA cycle) - Dechloromonas denitrificans
KEGG pathway dden00020
Class: Metabolism > Carbohydrate metabolism

The citrate cycle (TCA cycle, Krebs cycle) is an important aerobic pathway for the final steps of the oxidation of carbohydrates and fatty acids. The cycle starts with acetyl-CoA, the activated form of acetate, derived from glycolysis and pyruvate oxidation for carbohydrates and from beta oxidation of fatty acids. The two-carbon acetyl group in acetyl-CoA is transferred to the four-carbon compound of oxaloacetate to form the six-carbon compound of citrate. In a series of reactions two carbons in citrate are oxidized to CO2 and the reaction pathway supplies NADH for use in the oxidative phosphorylation and other metabolic processes. The pathway also supplies important precursor metabolites including 2-oxoglutarate. At the end of the cycle the remaining four-carbon part is transformed back to oxaloacetate. According to the genome sequence data, many organisms seem to lack genes for the full cycle, but contain genes for specific segments.

Modules complete in this genome:
* Citrate cycle, first carbon oxidation, oxaloacetate => 2-oxoglutarate (M00010)
* Citrate cycle, second carbon oxidation, 2-oxoglutarate => oxaloacetate (M00011)
* Gluconeogenesis, oxaloacetate => fructose-6P (M00003)
* Citrate cycle (TCA cycle, Krebs cycle) (M00009)
* Pyruvate oxidation, pyruvate => acetyl-CoA (M00307)
